CTBP1: predicted functional interactions
Reactome functional interaction network. Organism: Homo sapiens.

CTBP1 has a predicted functional interaction (classifier score) with AR (0.91), CTBP2 (0.98), EED (0.91), EHMT1 (0.88), EHMT2 (0.89), ESR1 (0.89), ESR2 (0.92), HDAC4 (0.91), HIC1 (0.89), IKZF1 (0.93), JUN (0.91), KAT2A (0.89), KDM2B (0.91), KLF12 (0.88), KLF3 (0.88), KMT2A (0.91), LCOR (0.88), LCORL (0.88), MECOM (0.92), PLCB1 (0.91), POU5F1 (0.91), PRDM16 (0.93), PRDM2 (0.88), RCOR1 (0.88), RCOR2 (0.88), RCOR3 (0.88), RREB1 (0.88), SMAD6 (0.91), SOX2 (0.91), TRPS1 (0.88), WIZ (0.88), ZMYM2 (0.88), ZNF217 (0.88), ZNF219 (0.88), ZNF516 (0.88).